Pyridoxal phosphate biosynthesis in Mycobacterium marinum M

Genome GCF_000018345.1 (Actinomycetota); 5 of 8 orthologous groups present.

- PdxB, 4-phosphoerythronate dehydrogenase (COG1052; EC 1.1.1.290): MMAR_RS26505 (WP_012396790.1, 344 aa)
- dxs, Deoxyxylulose-5-phosphate synthase (COG1154; EC 2.2.1.7): MMAR_RS01350 (WP_012392268.1, 617 aa), MMAR_RS10070 (WP_012393811.1, 637 aa)
- pdxH, Pyridoxine/pyridoxamine 5'-phosphate oxidase (COG0259; EC 1.4.3.5): MMAR_RS23265 (WP_012396183.1, 219 aa)
- SNZ1, Pyridoxal 5'-phosphate synthase subunit PdxS (COG0214; EC 4.3.3.6): MMAR_RS10415 (WP_020724880.1, 317 aa)
- SNZ2, Pyridoxal 5'-phosphate synthase subunit PdxT (glutamine amidotransferase) (COG0311; EC 4.3.3.6): MMAR_RS10425 (WP_011741064.1, 198 aa)
Not found in this genome: pdxA (COG1995), pdxJ (COG0854), pdxK (COG2240)
